Organism: Butyrivibrio fibrisolvens. Proteins placed by automatic annotation (unreviewed entries).

Sub-pathway: 2-dehydro-3-deoxy-D-gluconate from pectin
Step 1 of 5: pectinesterase (EC 3.1.1.11). Genes: CPT75_07505 (A0A317G3G7)
  [(1->4)-alpha-D-galacturonosyl methyl ester](n) + n H2O = [(1->4)-alpha-D-galacturonosyl](n) + n methanol + n H(+) [RHEA:22380]
Step 4 of 5: 5-dehydro-4-deoxy-D-glucuronate isomerase (EC 5.3.1.17). Genes: kduI (CPT75_04125, A0A317FZ90)
  5-dehydro-4-deoxy-D-glucuronate = 3-deoxy-D-glycero-2,5-hexodiulosonate [RHEA:23896]

Pathway: pectin degradation (glycan metabolism) in Butyrivibrio fibrisolvens.
